Pathway: Lysine biosynthesis - Empedobacter brevis
KEGG pathway ebv00300
Organism: Empedobacter brevis (Prokaryotes > Bacteria > Bacteroidota > Empedobacter)
Projected from a reference pathway through KEGG orthologs, so not all of it need apply to this organism.
Class: Metabolism > Amino acid metabolism

Lysine biosynthesis, DAP aminotransferase pathway, aspartate => lysine (module M00527, complete in this genome)
Step 1: L-Aspartate => 4-Phospho-L-aspartate. ATP + L-Aspartate <=> ADP + 4-Phospho-L-aspartate (R00480, EC 2.7.2.4). Catalysed by aspartate kinase: F0358_03605; bifunctional aspartokinase / homoserine dehydrogenase 1: thrA (F0358_04985).
Step 2: 4-Phospho-L-aspartate => L-Aspartate 4-semialdehyde. L-Aspartate 4-semialdehyde + Orthophosphate + NADP+ <=> 4-Phospho-L-aspartate + NADPH + H+ (R02291, EC 1.2.1.11). Catalysed by aspartate-semialdehyde dehydrogenase: F0358_04665.
Step 3: L-Aspartate 4-semialdehyde => (2S,4S)-4-Hydroxy-2,3,4,5-tetrahydrodipicolinate. L-Aspartate 4-semialdehyde + Pyruvate <=> (2S,4S)-4-Hydroxy-2,3,4,5-tetrahydrodipicolinate + H2O (R10147, EC 4.3.3.7). Catalysed by 4-hydroxy-tetrahydrodipicolinate synthase: F0358_12660, F0358_15865.
Step 4: (2S,4S)-4-Hydroxy-2,3,4,5-tetrahydrodipicolinate => 2,3,4,5-Tetrahydrodipicolinate. 2,3,4,5-Tetrahydrodipicolinate + NAD+ + H2O <=> (2S,4S)-4-Hydroxy-2,3,4,5-tetrahydrodipicolinate + NADH + H+ (R04198, EC 1.17.1.8). Catalysed by 4-hydroxy-tetrahydrodipicolinate reductase: F0358_10130, dapB (F0358_12240). Alternatively: 2,3,4,5-Tetrahydrodipicolinate + NADP+ + H2O <=> (2S,4S)-4-Hydroxy-2,3,4,5-tetrahydrodipicolinate + NADPH + H+ (R04199, EC 1.17.1.8). Catalysed by 4-hydroxy-tetrahydrodipicolinate reductase: F0358_10130, dapB.
Step 5: 2,3,4,5-Tetrahydrodipicolinate <=> LL-2,6-Diaminoheptanedioate. LL-2,6-Diaminoheptanedioate + 2-Oxoglutarate <=> 2,3,4,5-Tetrahydrodipicolinate + L-Glutamate + H2O (R07613, EC 2.6.1.83). Catalysed by LL-diaminopimelate aminotransferase: F0358_05475.
Step 6: LL-2,6-Diaminoheptanedioate <=> meso-2,6-Diaminoheptanedioate (R02735, EC 5.1.1.7). Catalysed by diaminopimelate epimerase: F0358_02460.
Step 7: meso-2,6-Diaminoheptanedioate => L-Lysine. meso-2,6-Diaminoheptanedioate <=> L-Lysine + CO2 (R00451, EC 4.1.1.20). Catalysed by diaminopimelate decarboxylase: lysA (F0358_00810).

Lysine biosynthesis, succinyl-DAP pathway, aspartate => lysine (module M00016, partly present)
Step 1: L-Aspartate => 4-Phospho-L-aspartate. Reaction R00480 (F0358_03605, thrA), as in step 1 of module M00527.
Step 2: 4-Phospho-L-aspartate => L-Aspartate 4-semialdehyde. Reaction R02291 (F0358_04665), as in step 2 of module M00527.
Step 3: L-Aspartate 4-semialdehyde => (2S,4S)-4-Hydroxy-2,3,4,5-tetrahydrodipicolinate. Reaction R10147 (F0358_12660, F0358_15865), as in step 3 of module M00527.
Step 4: (2S,4S)-4-Hydroxy-2,3,4,5-tetrahydrodipicolinate => 2,3,4,5-Tetrahydrodipicolinate. Reaction R04198 (F0358_10130, dapB), as in step 4 of module M00527. Alternatively: Reaction R04199 (F0358_10130, dapB), as in step 4 of module M00527.
Step 5: 2,3,4,5-Tetrahydrodipicolinate => N-Succinyl-2-L-amino-6-oxoheptanedioate. Succinyl-CoA + 2,3,4,5-Tetrahydrodipicolinate + H2O <=> CoA + N-Succinyl-2-L-amino-6-oxoheptanedioate (R04365, EC 2.3.1.117). Catalysed by 2,3,4,5-tetrahydropyridine-2,6-dicarboxylate N-succinyltransferase: F0358_09805.
Step 6: N-Succinyl-2-L-amino-6-oxoheptanedioate <=> N-Succinyl-LL-2,6-diaminoheptanedioate. N-Succinyl-LL-2,6-diaminoheptanedioate + 2-Oxoglutarate <=> N-Succinyl-2-L-amino-6-oxoheptanedioate + L-Glutamate (R04475, EC 2.6.1.17). Catalysed by acetylornithine/N-succinyldiaminopimelate aminotransferase: F0358_01485, F0358_12580.
Step 7: N-Succinyl-LL-2,6-diaminoheptanedioate => LL-2,6-Diaminoheptanedioate. Reaction R02734. No gene is listed for this step.
Step 8: LL-2,6-Diaminoheptanedioate <=> meso-2,6-Diaminoheptanedioate. Reaction R02735 (F0358_02460), as in step 6 of module M00527.
Step 9: meso-2,6-Diaminoheptanedioate => L-Lysine. Reaction R00451 (lysA), as in step 7 of module M00527.

Further reactions
- meso-2,6-Diaminoheptanedioate => UDP-N-acetylmuramoyl-L-alanyl-gamma-D-glutamyl-meso-2,6-diaminopimelate. ATP + UDP-N-acetylmuramoyl-L-alanyl-D-glutamate + meso-2,6-Diaminoheptanedioate <=> ADP + Orthophosphate + UDP-N-acetylmuramoyl-L-alanyl-gamma-D-glutamyl-meso-2,6-diaminopimelate (R02788, EC 6.3.2.13). Catalysed by UDP-N-acetylmuramoyl-L-alanyl-D-glutamate--2,6-diaminopimelate ligase: F0358_07515.
- UDP-N-acetylmuramoyl-L-alanyl-gamma-D-glutamyl-meso-2,6-diaminopimelate => UDP-N-acetylmuramoyl-L-alanyl-D-glutamyl-6-carboxy-L-lysyl-D-alanyl-D-alanine. ATP + UDP-N-acetylmuramoyl-L-alanyl-gamma-D-glutamyl-meso-2,6-diaminopimelate + D-Alanyl-D-alanine <=> ADP + Orthophosphate + UDP-N-acetylmuramoyl-L-alanyl-D-glutamyl-6-carboxy-L-lysyl-D-alanyl-D-alanine (R04617, EC 6.3.2.10). Catalysed by Alr-MurF fusion protein: F0358_04455; UDP-N-acetylmuramoyl-tripeptide--D-alanyl-D-alanine ligase: F0358_12080.
- L-Homoserine <=> L-Aspartate 4-semialdehyde. L-Homoserine + NAD+ <=> L-Aspartate 4-semialdehyde + NADH + H+ (R01773, EC 1.1.1.3). Catalysed by homoserine dehydrogenase: F0358_13860; bifunctional aspartokinase / homoserine dehydrogenase 1: thrA.
- L-Homoserine <=> L-Aspartate 4-semialdehyde. L-Homoserine + NADP+ <=> L-Aspartate 4-semialdehyde + NADPH + H+ (R01775, EC 1.1.1.3). Catalysed by homoserine dehydrogenase: F0358_13860; bifunctional aspartokinase / homoserine dehydrogenase 1: thrA.

Modules complete in this genome
- Lysine biosynthesis, DAP aminotransferase pathway, aspartate => lysine (M00527)
